Organism: Acidovorax carolinensis NA2, genome GCF_002157165.1 (Betaproteobacteria); 1 of 7 orthologous groups of one pathway present.

- NqrF, Na+-transporting NADH:ubiquinone oxidoreductase, subunit NqrF (COG2871; EC 7.2.1.1): CBP33_RS01060 (WP_086911018.1, 354 aa), CBP33_RS01065 (WP_086911019.1, 118 aa)
  a ubiquinone + n Na(+)(in) + NADH + H(+) = a ubiquinol + n Na(+)(out) + NAD(+)
Not found in this genome: NqrA (COG1726), NqrB (COG1805), NqrC (COG2869), NqrD (COG1347), NqrE (COG2209), NqrM (COG2991)

Pathway or system: Na+-translocating NADH dehydrogenase.
